# One carbon pool by folate - Xenorhabdus griffiniae
KEGG pathway xgr00670
Organism: Xenorhabdus griffiniae (Prokaryotes > Bacteria > Enterobacteria > Xenorhabdus)
The steps and any description are KEGG's general ones. This genome's genes are matched to them by orthology.
Only part of this genome's gene assignments is listed here.
Class: Metabolism > Metabolism of cofactors and vitamins

[Betaine biosynthesis, choline => betaine (module M00555, complete in this genome)]
1. Choline => Betaine aldehyde. Choline + Acceptor <=> Betaine aldehyde + Reduced acceptor (R01025, EC 1.1.99.1). Catalysed by choline dehydrogenase: betA (QL128_14395).
2. Betaine aldehyde => Betaine. Betaine aldehyde + NAD+ + H2O <=> Betaine + NADH + 2 H+ (R02565, EC 1.2.1.8). Catalysed by betaine-aldehyde dehydrogenase: QL128_10170, betB (QL128_14390). Alternatively: Betaine aldehyde + NADP+ + H2O <=> Betaine + NADPH + 2 H+ (R02566, EC 1.2.1.8). Catalysed by betaine-aldehyde dehydrogenase: QL128_10170, betB.

[Cysteine biosynthesis, homocysteine + serine => cysteine (module M00338, complete in this genome)]
1. L-Serine + L-Homocysteine => L-Cystathionine. L-Serine + L-Homocysteine <=> L-Cystathionine + H2O (R01290, EC 4.2.1.22). Catalysed by cystathionine beta-synthase: QL128_04130.
2. L-Cystathionine => L-Cysteine. L-Cystathionine + H2O <=> L-Cysteine + Ammonia + 2-Oxobutanoate (R01001, EC 4.4.1.1). Catalysed by cystathionine gamma-lyase: QL128_04125, QL128_18865.

[C1-unit interconversion, prokaryotes (module M00140, partly present)]
1. Tetrahydrofolate <=> 5,10-Methylenetetrahydrofolate. 5,10-Methylenetetrahydrofolate + Glycine + H2O <=> Tetrahydrofolate + L-Serine (R00945, EC 2.1.2.1). Catalysed by glycine hydroxymethyltransferase: glyA (QL128_06415).
2. 5,10-Methylenetetrahydrofolate <=> 5,10-Methenyltetrahydrofolate. 5,10-Methylenetetrahydrofolate + NADP+ <=> 5,10-Methenyltetrahydrofolate + NADPH (R01220, EC 1.5.1.5). Catalysed by methylenetetrahydrofolate dehydrogenase (NADP+) / methenyltetrahydrofolate cyclohydrolase: folD (QL128_16400).
3. 5,10-Methenyltetrahydrofolate <=> 10-Formyltetrahydrofolate. 5,10-Methenyltetrahydrofolate + H2O <=> 10-Formyltetrahydrofolate + H+ (R01655, EC 3.5.4.9). Catalysed by methylenetetrahydrofolate dehydrogenase (NADP+) / methenyltetrahydrofolate cyclohydrolase: folD.
4. 10-Formyltetrahydrofolate <=> Tetrahydrofolate. Reaction R00943.

[Further reactions]
  L-Methionine => S-Adenosyl-L-methionine. Orthophosphate + Diphosphate + S-Adenosyl-L-methionine <=> ATP + L-Methionine + H2O (R00177, EC 2.5.1.6). Catalysed by S-adenosylmethionine synthetase: metK (QL128_04205).
  Tetrahydrofolate <=> 5,10-Methylenetetrahydrofolate. [Protein]-S8-aminomethyldihydrolipoyllysine + Tetrahydrofolate <=> Dihydrolipoylprotein + 5,10-Methylenetetrahydrofolate + Ammonia (R04125, EC 2.1.2.10). Catalysed by glycine cleavage system T protein (aminomethyltransferase): gcvT (QL128_04660).
  5,10-Methylenetetrahydrofolate <=> Dihydrofolate. dUMP + 5,10-Methylenetetrahydrofolate <=> Dihydrofolate + dTMP (R02101, EC 2.1.1.45). Catalysed by thymidylate synthase: thyA (QL128_18125).
  Dihydrofolate <=> Tetrahydrofolate. Tetrahydrofolate + NAD+ <=> Dihydrofolate + NADH + H+ (R00936, EC 1.5.1.3). Catalysed by dihydrofolate reductase: folA (QL128_18605).
  Dihydrofolate <=> Tetrahydrofolate. Tetrahydrofolate + NADP+ <=> Dihydrofolate + NADPH + H+ (R00939, EC 1.5.1.3). Catalysed by dihydrofolate reductase: folA.
  5,10-Methylenetetrahydrofolate => 5-Methyltetrahydrofolate. 5-Methyltetrahydrofolate + NAD+ <=> 5,10-Methylenetetrahydrofolate + NADH + H+ (R07168, EC 1.5.1.54). Catalysed by methylenetetrahydrofolate reductase (NADH): metF (QL128_20280).
  5,10-Methenyltetrahydrofolate => Folinic acid. Folinic acid <=> 5,10-Methenyltetrahydrofolate + H2O (R02300, EC 2.1.2.10). Catalysed by glycine cleavage system T protein (aminomethyltransferase): gcvT.
  Folinic acid => 5,10-Methenyltetrahydrofolate. ATP + Folinic acid + H+ <=> ADP + Orthophosphate + 5,10-Methenyltetrahydrofolate (R02301, EC 6.3.3.2). Catalysed by 5-formyltetrahydrofolate cyclo-ligase: QL128_04625.
  5,10-Methenyltetrahydrofolate => Tetrahydrofolate. 5'-Phosphoribosylglycinamide + 5,10-Methenyltetrahydrofolate + H2O <=> 5'-Phosphoribosyl-N-formylglycinamide + Tetrahydrofolate (R04326, EC 2.1.2.2). Catalysed by phosphoribosylglycinamide formyltransferase 1: purN (QL128_07970).
  10-Formyltetrahydrofolate => Tetrahydrofolate. 10-Formyltetrahydrofolate + H2O <=> Formate + Tetrahydrofolate (R00944, EC 3.5.1.10). Catalysed by formyltetrahydrofolate deformylase: purU (QL128_09785).
  10-Formyltetrahydrofolate <=> Tetrahydrofolate. 10-Formyltetrahydrofolate + 5'-Phosphoribosylglycinamide <=> Tetrahydrofolate + 5'-Phosphoribosyl-N-formylglycinamide (R04325, EC 2.1.2.2). Catalysed by phosphoribosylglycinamide formyltransferase 1: purN.
  10-Formyltetrahydrofolate <=> Tetrahydrofolate. 10-Formyltetrahydrofolate + 1-(5'-Phosphoribosyl)-5-amino-4-imidazolecarboxamide <=> Tetrahydrofolate + 1-(5'-Phosphoribosyl)-5-formamido-4-imidazolecarboxamide (R04560, EC 2.1.2.3). Catalysed by phosphoribosylaminoimidazolecarboxamide formyltransferase / IMP cyclohydrolase: purH (QL128_01850).
  Folate => Tetrahydrofolate. Tetrahydrofolate + 2 NAD+ <=> Folate + 2 NADH + 2 H+ (R00937, EC 1.5.1.3). Catalysed by dihydrofolate reductase: folA.
  Folate => Tetrahydrofolate. Tetrahydrofolate + 2 NADP+ <=> Folate + 2 NADPH + 2 H+ (R00940, EC 1.5.1.3). Catalysed by dihydrofolate reductase: folA.
  Folate <=> Dihydrofolate. Dihydrofolate + NAD+ <=> Folate + NADH + H+ (R02235, EC 1.5.1.3). Catalysed by dihydrofolate reductase: folA.
  Folate <=> Dihydrofolate. Dihydrofolate + NADP+ <=> Folate + NADPH + H+ (R02236, EC 1.5.1.3). Catalysed by dihydrofolate reductase: folA.

[Other genes on the map]
  gcvP (QL128_04670): aminomethyl-transferring glycine dehydrogenase [K00281; EC 1.4.4.2]
  lpdA (QL128_04545): dihydrolipoyl dehydrogenase [K00382; EC 1.8.1.4]
  gcvH (QL128_04665): glycine cleavage system H protein [K02437]

[Modules complete in this genome]
  Tetrahydrofolate biosynthesis, GTP => THF (M00126)
  Cysteine biosynthesis, homocysteine + serine => cysteine (M00338)
  Betaine biosynthesis, choline => betaine (M00555)
  Glycine cleavage system (M00621)
